# Biotin metabolism - Veillonella rodentium
KEGG pathway vrm00780
Organism: Veillonella rodentium (Prokaryotes > Bacteria > other Bacillota > Veillonella)
Derived from the reference map by orthology, which does not show that the pathway is active here.
Class: Metabolism > Metabolism of cofactors and vitamins

[Biotin biosynthesis, pimeloyl-ACP/CoA => biotin (module M00123, complete in this genome)]
1) Pimeloyl-[acyl-carrier protein] => 8-Amino-7-oxononanoate. Pimeloyl-[acyl-carrier protein] + L-Alanine <=> 8-Amino-7-oxononanoate + Acyl-carrier protein + CO2 (R10124, EC 2.3.1.47). Catalysed by 8-amino-7-oxononanoate synthase: bioF (44547418_01017).
2) New starting compound: Pimeloyl-CoA => 8-Amino-7-oxononanoate. Pimeloyl-CoA + L-Alanine <=> 8-Amino-7-oxononanoate + CoA + CO2 (R03210, EC 2.3.1.47). Catalysed by 8-amino-7-oxononanoate synthase: bioF.
3) 8-Amino-7-oxononanoate => 7,8-Diaminononanoate. S-Adenosyl-L-methionine + 8-Amino-7-oxononanoate <=> S-Adenosyl-4-methylthio-2-oxobutanoate + 7,8-Diaminononanoate (R03231, EC 2.6.1.62). Catalysed by adenosylmethionine---8-amino-7-oxononanoate aminotransferase: bioK (44547418_00256).
4) 7,8-Diaminononanoate => Dethiobiotin. ATP + 7,8-Diaminononanoate + CO2 <=> ADP + Orthophosphate + Dethiobiotin (R03182, EC 6.3.3.3). Catalysed by dethiobiotin synthetase: bioD1 (44547418_00255).
5) Dethiobiotin => Biotin. Dethiobiotin + Sulfur donor + 2 S-Adenosyl-L-methionine + 2 e- + 2 H+ <=> Biotin + 2 L-Methionine + 2 5'-Deoxyadenosine (R01078, EC 2.8.1.6). Catalysed by biotin synthase: bioB_1 (44547418_00157), bioB_2 (44547418_00234).

[Pimeloyl-ACP biosynthesis, BioC-BioH pathway, malonyl-ACP => pimeloyl-ACP (module M00572, partly present)]
1) Malonyl-[acyl-carrier protein] => Malonyl-[acp] methyl ester. Reaction R09543. No gene is listed for this step.
2) Malonyl-[acp] methyl ester => 3-Ketoglutaryl-[acp] methyl ester. Malonyl-[acp] methyl ester + Malonyl-[acyl-carrier protein] <=> 3-Ketoglutaryl-[acp] methyl ester + CO2 + Acyl-carrier protein (R10115, EC 2.3.1.179). Catalysed by 3-oxoacyl-[acyl-carrier-protein] synthase II: fabF (44547418_00723).
3) 3-Ketoglutaryl-[acp] methyl ester => 3-Hydroxyglutaryl-[acp] methyl ester. 3-Ketoglutaryl-[acp] methyl ester + NADPH + H+ <=> 3-Hydroxyglutaryl-[acp] methyl ester + NADP+ (R10116, EC 1.1.1.100). Catalysed by 3-oxoacyl-[acyl-carrier protein] reductase: fabG_2 (44547418_00720).
4) 3-Hydroxyglutaryl-[acp] methyl ester => Enoylglutaryl-[acp] methyl ester. 3-Hydroxyglutaryl-[acp] methyl ester <=> Enoylglutaryl-[acp] methyl ester + H2O (R10117, EC 4.2.1.59). Catalysed by 3-hydroxyacyl-[acyl-carrier-protein] dehydratase: fabZ (44547418_00556).
5) Enoylglutaryl-[acp] methyl ester => Glutaryl-[acp] methyl ester. Reaction R10118. No gene is listed for this step.
6) Glutaryl-[acp] methyl ester => 3-Ketopimeloyl-[acp] methyl ester. Glutaryl-[acp] methyl ester + Malonyl-[acyl-carrier protein] <=> 3-Ketopimeloyl-[acp] methyl ester + CO2 + Acyl-carrier protein (R10119, EC 2.3.1.179). Catalysed by 3-oxoacyl-[acyl-carrier-protein] synthase II: fabF.
7) 3-Ketopimeloyl-[acp] methyl ester => 3-Hydroxypimeloyl-[acp] methyl ester. 3-Ketopimeloyl-[acp] methyl ester + NADPH + H+ <=> 3-Hydroxypimeloyl-[acp] methyl ester + NADP+ (R10120, EC 1.1.1.100). Catalysed by 3-oxoacyl-[acyl-carrier protein] reductase: fabG_2.
8) 3-Hydroxypimeloyl-[acp] methyl ester => Enoylpimeloyl-[acp] methyl ester. 3-Hydroxypimeloyl-[acp] methyl ester <=> Enoylpimeloyl-[acp] methyl ester + H2O (R10121, EC 4.2.1.59). Catalysed by 3-hydroxyacyl-[acyl-carrier-protein] dehydratase: fabZ.
9) Enoylpimeloyl-[acp] methyl ester => Pimeloyl-[acyl-carrier protein] methyl ester. Reaction R10122. No gene is listed for this step.
10) Pimeloyl-[acyl-carrier protein] methyl ester => Pimeloyl-[acyl-carrier protein]. Reaction R09725. No gene is listed for this step.

[Further reactions]
- Pimelate => Pimeloyl-CoA. ATP + Pimelate + CoA <=> AMP + Diphosphate + Pimeloyl-CoA (R03209, EC 6.2.1.14). Catalysed by 6-carboxyhexanoate--CoA ligase: bioW (44547418_01018).
- 8-Amino-7-(carboxyamino)nonanoate => Dethiobiotin. 8-Amino-7-(carboxyamino)nonanoate + ATP <=> Dethiobiotin + ADP + Orthophosphate (R12934, EC 6.3.3.3). Catalysed by dethiobiotin synthetase: bioD1.
- Biotin => Biotinyl-5'-AMP. ATP + Biotin <=> Diphosphate + Biotinyl-5'-AMP (R01074, EC 6.3.4.15). Catalysed by BirA family transcriptional regulator, biotin operon repressor / biotin---[acetyl-CoA-carboxylase] ligase: birA (44547418_00526).
- Biotinyl-5'-AMP => Holo-[carboxylase]. Biotinyl-5'-AMP + Apo-[carboxylase] <=> AMP + Holo-[carboxylase] (R05145, EC 6.3.4.15). Catalysed by BirA family transcriptional regulator, biotin operon repressor / biotin---[acetyl-CoA-carboxylase] ligase: birA.

[Modules complete in this genome]
- Biotin biosynthesis, pimeloyl-ACP/CoA => biotin (M00123)
- Biotin biosynthesis, BioW pathway, pimelate => pimeloyl-CoA => biotin (M00577)
